Organism: Bos taurus
Source: TargetScanHuman 8.0
Method: default predictions from seed matches in 3' UTRs; a lower score predicts stronger repression; sites lie in this species' sequence aligned to the human 3' UTR, and genes are matched by the human symbol

Cumulative weighted context++ score -0.4 or lower (1):
HEYL

Score from -0.4 to -0.2 (5):
- ADGRL1 (adhesion G protein-coupled receptor L1)
- CTIF (cap binding complex dependent translation initiation factor)
- ERBB4 (erb-b2 receptor tyrosine kinase 4)
- MEF2C (myocyte enhancer factor 2C)
- NFIB (nuclear factor I B)

microRNA family: miR-551 (seed CGACCCA)
Members: bta-miR-551a GCGACCCAAUCUUGGUUUCCA
